Chorismate biosynthesis in Actinomadura mexicana

Class: Metabolic intermediate biosynthesis. Proteins placed by automatic annotation (unreviewed entries).

Sub-pathway: chorismate from D-erythrose 4-phosphate and phosphoenolpyruvate
Step 1 of 7: 3-deoxy-7-phosphoheptulonate synthase (EC 2.5.1.54). Genes: SAMN06265355_1245 (A0A239GD35)
  D-erythrose 4-phosphate + phosphoenolpyruvate + H2O = 7-phospho-2-dehydro-3-deoxy-D-arabino-heptonate + phosphate [RHEA:14717]
Step 2 of 7: 3-dehydroquinate synthase (EC 4.2.3.4). Genes: aroB (SAMN06265355_105208, A0A238Y435)
  7-phospho-2-dehydro-3-deoxy-D-arabino-heptonate = 3-dehydroquinate + phosphate [RHEA:21968]
Step 3 of 7: 3-dehydroquinate dehydratase (EC 4.2.1.10). Genes: aroQ (SAMN06265355_105207, A0A238Y3H4)
  3-dehydroquinate = 3-dehydroshikimate + H2O [RHEA:21096]
Step 5 of 7: shikimate kinase (EC 2.7.1.71). Genes: aroK (SAMN06265355_105209, A0A238Y4L2)
  shikimate + ATP = 3-phosphoshikimate + ADP + H(+) [RHEA:13121]
Step 6 of 7: 3-phosphoshikimate 1-carboxyvinyltransferase (EC 2.5.1.19). Genes: aroA (SAMN06265355_110206, A0A239BJ60)
  3-phosphoshikimate + phosphoenolpyruvate = 5-O-(1-carboxyvinyl)-3-phosphoshikimate + phosphate [RHEA:21256]
Step 7 of 7: chorismate synthase (EC 4.2.3.5). Genes: aroC (SAMN06265355_105210, A0A238Y3A8)
  5-O-(1-carboxyvinyl)-3-phosphoshikimate = chorismate + phosphate [RHEA:21020]
